A KEGG organism pathway
Organism: Dendroctonus ponderosae (mountain pine beetle) (Eukaryotes > Animals > Insects > Coleoptera)
Derived from the reference map by orthology, which does not show that the pathway is active here.

[Interactions and regulation (reference wiring, genes placed by orthology)]
  109545432 [NR1H1] induces expression of 109537993 [DRONC]/109543535 [DRONC], Eip74EF, br and Eip93F.
  Eip93F induces expression of 109537993 [DRONC]/109543535 [DRONC] and 109539488 [CASP7] group (109539488 [CASP7], 109541949 [CASP7], 109544766 [CASP7], 109544773 [CASP7]).
  br induces expression of 109537993 [DRONC]/109543535 [DRONC] and 109539488 [CASP7] group.
  Eip74EF induces expression of 109539488 [CASP7] group.
  Buffy inhibits Drp1.
  109537993 [DRONC]/109543535 [DRONC] activates 109539488 [CASP7] group.
  109539488 [CASP7] group inhibits 109535194 [EGD1], 109540046 [LMNB], eIF5 and Parp1.
  109534720 [CASP8] activates 109539488 [CASP7] group.
  Egfr activates Ras85D.
  Ras85D activates 109543674 [BRAF].
  109543674 [BRAF] activates 109535163 [ERK]/125504664 [ERK].
  Traf4 activates Ask1.
  Ask1 indirectly activates bsk/125503343 [JNK].
  bsk/125503343 [JNK] activates Jra and kay by phosphorylation.
  kay induces expression of 109541031 [DUSP10].
  109541031 [DUSP10] inhibits bsk/125503343 [JNK].
  Jra induces expression of 109541031 [DUSP10].
  egr activates wgn.
  wgn activates Traf6.
  Traf6 activates the complex of Tab2 + 109538196 [MAP3K7].
  109538196 [MAP3K7] activates 109543217 [MAP2K7] by phosphorylation.
  109543217 [MAP2K7] activates bsk/125503343 [JNK] by phosphorylation.

[Genes]
  109545432: ecdysone receptor [K14034]
  109537993: caspase-7 isoform X1 [K20009; EC 3.4.22.-]
  109543535: caspase-2 [K20009; EC 3.4.22.-]
  Eip74EF (109542853): ecdysone-induced protein 74EF isoform X1 [K09428]
  br (109536792): broad-complex core protein isoform X7 [K02174]
  Eip93F (109545559): mushroom body large-type Kenyon cell-specific protein 1 isoform X1 [K20015]
  109539488: caspase isoform X1 [K04397; EC 3.4.22.60]
  109541949: caspase-7 [K04397; EC 3.4.22.60]
  109544766: caspase-1 [K04397; EC 3.4.22.60]
  109544773: caspase-1 [K04397; EC 3.4.22.60]
  Buffy (109537538): bcl-2-related ovarian killer protein [K20017]
  Drp1 (109543646): dynamin-1-like protein isoform X1 [K17065; EC 3.6.5.5]
  Marf (109540118): transmembrane GTPase Marf isoform X1 [K06030; EC 3.6.5.-]
  109536630: cytochrome c [K08738]
  109543992: cytochrome c, testis-specific [K08738]
  109535193: translocator protein [K05770]
  AIF (109541676): apoptosis-inducing factor 1, mitochondrial isoform X1 [K04727; EC 1.-.-.-]
  Miro (109542042): mitochondrial Rho GTPase isoform X1 [K07870; EC 3.6.5.-]
  109546878: baculoviral IAP repeat-containing protein 6 [K10586; EC 2.3.2.23]
  109538425: peroxiredoxin-4 [K03386; EC 1.11.1.24]
  109541967: activating transcription factor of chaperone isoform X1 [K04374]
  109538837: serine protease HTRA2, mitochondrial [K08669; EC 3.4.21.108]
  109534720: caspase-8 isoform X1 [K04398; EC 3.4.22.61]
  109535194: transcription factor BTF3 homolog 4 [K01527]
  eIF5 (109539323): eukaryotic translation initiation factor 5 [K03262]
  109540046: lamin Dm0 [K07611]
  Parp1 (109544770): poly [ADP-ribose] polymerase [K24070; EC 2.4.2.30]
  Egfr (109536124): epidermal growth factor receptor [K04361; EC 2.7.10.1]
  Ras85D (109539276): ras-like protein 1 [K07827]
  109543674: raf homolog serine/threonine-protein kinase Raf [K04365; EC 2.7.11.1]
  109535163: mitogen-activated protein kinase 1 [K04371; EC 2.7.11.24]
  125504664: mitogen-activated protein kinase 1-like [K04371; EC 2.7.11.24]
  hpo (109541048): serine/threonine-protein kinase 3 [K04412]
  109545862: serine/threonine-protein kinase 3 [K04412]
  sav (109536841): scaffold protein salvador [K16686]
  wts (109539812): serine/threonine-protein kinase Warts isoform X1 [K08791; EC 2.7.11.1]
  Traf4 (109543490): TNF receptor-associated factor 4 isoform X1 [K09848]
  Ask1 (109534091): mitogen-activated protein kinase kinase kinase 15 isoform X1 [K04426; EC 2.7.11.25]
  egr (109538017): protein eiger [K16678]
  wgn (109533581): tumor necrosis factor receptor superfamily member wengen isoform X1 [K16679]
  Traf6 (109541363): TNF receptor-associated factor 6 [K03175; EC 2.3.2.27]
  109538196: mitogen-activated protein kinase kinase kinase 7 [K04427; EC 2.7.11.25]
  Tab2 (109538280): TGF-beta-activated kinase 1 and MAP3K7-binding protein 2 isoform X1 [K04404]
  109543217: dual specificity mitogen-activated protein kinase kinase 7 [K04431; EC 2.7.12.2]
  bsk (109542184): stress-activated protein kinase JNK isoform X1 [K04440; EC 2.7.11.24]
  125503343: stress-activated protein kinase JNK-like [K04440; EC 2.7.11.24]
  Jra (109542182): transcription factor JunD [K04448]
  kay (109546556): transcription factor kayak [K09031]
  109541031: dual specificity protein phosphatase 10 [K20216; EC 3.1.3.16, 3.1.3.48]
  tefu (109546392): serine-protein kinase ATM [K04728; EC 2.7.11.1]
  109537938: serine/threonine-protein kinase ATR [K06640; EC 2.7.11.1]

This pathway is Apoptosis - fly - Dendroctonus ponderosae (mountain pine beetle).
KEGG pathway dpa04214
Class: Cellular Processes > Cell growth and death
